Entner-Doudoroff pathway in Pseudolysobacter antarcticus

Class: Carbohydrate metabolism. Proteins placed by automatic annotation (unreviewed entries).

Member: phosphogluconate dehydratase (EC 4.2.1.12). Genes: edd (ELE36_04845, A0A411HGY4)
  6-phospho-D-gluconate = 2-dehydro-3-deoxy-6-phospho-D-gluconate + H2O [RHEA:17277]
